Carbohydrate-active enzymes of one genome, by CAZy family (locus or protein name [GenBank protein]).
Glycoside Hydrolases (GH) in 528 proteins; GlycosylTransferases (GT) in 725 proteins; Polysaccharide Lyases (PL) in 41 proteins; Carbohydrate Esterases (CE) in 78 proteins; Auxiliary Activitys (AA) in 99 proteins; Carbohydrate-Binding Modules (CBM) in 173 proteins

GT1 (231): DITRI_Ditri15bG0033400 (fragment) [XVE81067.1]; DITRI_Ditri04bG0043000 [XVE56840.1]; DITRI_Ditri13aG0145400 (fragment) [XVE78442.1]; DITRI_Ditri10aG0086800 [XVE70632.1]; DITRI_Ditri18aG0102700 [XVE87263.1]; DITRI_Ditri13aG0113500 [XVE78055.1]; DITRI_Ditri01bG0090200 (fragment) [XVE49532.1]; DITRI_Ditri09bG0029100 (fragment) [XVE67951.1]; DITRI_Ditri12bG0015000 [XVE74412.1]; DITRI_Ditri17bG0030000 (fragment) [XVE84651.1]; DITRI_Ditri16bG0024500 (fragment) [XVE82669.1]; DITRI_Ditri09bG0143200 [XVE69323.1]; DITRI_Ditri15bG0046500 (fragment) [XVE81231.1]; DITRI_Ditri11bG0149900 (fragment) [XVE73827.1]; DITRI_Ditri06bG0054700 [XVE61617.1]; DITRI_Ditri02bG0196900 (fragment) [XVE53346.1]; DITRI_Ditri01bG0139600 [XVE50158.1]; DITRI_Ditri04bG0170500 [XVE58452.1]; DITRI_Ditri12bG0150300 [XVE76149.1]; DITRI_Ditri10aG0087100 (fragment) [XVE70634.1]; DITRI_Ditri07aG0123500 (fragment) [XVE64711.1]; DITRI_Ditri12bG0175800 [XVE76470.1]; DITRI_Ditri04bG0082700 [XVE57332.1]; DITRI_Ditri08aG0106100 (fragment) [XVE66775.1]; DITRI_Ditri03aG0053100 [XVE54080.1]; DITRI_Ditri03aG0165100 (fragment) [XVE55519.1]; DITRI_Ditri02bG0197100 (fragment) [XVE53348.1]; DITRI_Ditri14bG0063500 (fragment) [XVE79491.1]; DITRI_Ditri18aG0011700 [XVE86133.1]; DITRI_Ditri15bG0012000 [XVE80832.1]; DITRI_Ditri14bG0063700 [XVE79495.1]; DITRI_Ditri01bG0068400 [XVE49256.1]; DITRI_Ditri06bG0055600 [XVE61626.1]; DITRI_Ditri17bG0110400 [XVE85680.1]; DITRI_Ditri15bG0046600 (fragment) [XVE81232.1]; DITRI_Ditri03aG0098700 [XVE54643.1]; DITRI_Ditri16bG0039000 [XVE82852.1]; DITRI_Ditri06bG0162200 [XVE62970.1]; DITRI_Ditri05aG0006200 [XVE58969.1]; DITRI_Ditri11bG0149600 [XVE73824.1]; DITRI_Ditri04bG0042600 (fragment) [XVE56836.1]; DITRI_Ditri15bG0012700 [XVE80839.1]; DITRI_Ditri04bG0042700 [XVE56837.1]; DITRI_Ditri09bG0055400 [XVE68284.1]; DITRI_Ditri20bG0085700 [XVE90535.1]; DITRI_Ditri04bG0063600 [XVE57084.1]; DITRI_Ditri06bG0055000 [XVE61620.1]; DITRI_Ditri11bG0067700 [XVE72801.1]; DITRI_Ditri04bG0137700 (fragment) [XVE58034.1]; DITRI_Ditri12bG0014800 (fragment) [XVE74410.1]; DITRI_Ditri13aG0145000 (fragment) [XVE78438.1]; DITRI_Ditri01bG0065500 [XVE49226.1]; DITRI_Ditri09bG0143100 [XVE69322.1]; DITRI_Ditri19aG0043600 [XVE88135.1]; DITRI_Ditri01bG0065800 [XVE49229.1]; DITRI_Ditri10aG0179400 [XVE71783.1]; DITRI_Ditri01bG0139900 (fragment) [XVE50161.1]; DITRI_Ditri05aG0142400 [XVE60617.1]; DITRI_Ditri20bG0076200 [XVE90416.1]; DITRI_Ditri17bG0118500 (fragment) [XVE85780.1]; DITRI_Ditri09bG0052100 [XVE68234.1]; DITRI_Ditri15bG0033300 (fragment) [XVE81066.1]; DITRI_Ditri13aG0145100 [XVE78439.1]; DITRI_Ditri08aG0109100 [XVE66807.1]; DITRI_Ditri03aG0104000 [XVE54714.1]; DITRI_Ditri06bG0055300 (fragment) [XVE61623.1]; DITRI_Ditri05aG0134300 (fragment) [XVE60502.1]; DITRI_Ditri13aG0150200 [XVE78500.1]; DITRI_Ditri19aG0043300 (fragment) [XVE88132.1]; DITRI_Ditri02bG0197300 (fragment) [XVE53350.1]; DITRI_Ditri15bG0035200 (fragment) [XVE81088.1]; DITRI_Ditri09bG0055700 (fragment) [XVE68287.1]; DITRI_Ditri13aG0041500 [XVE77184.1]; DITRI_Ditri06bG0055100 [XVE61621.1]; DITRI_Ditri14bG0109900 [XVE80071.1]; DITRI_Ditri06bG0100200 [XVE62206.1]; DITRI_Ditri13aG0145300 [XVE78441.1]; DITRI_Ditri02bG0133400 (fragment) [XVE52584.1]; DITRI_Ditri03aG0098400 [XVE54640.1]; DITRI_Ditri04bG0042500 [XVE56835.1]; DITRI_Ditri13aG0145500 [XVE78443.1]
GT2 (73): DITRI_Ditri06bG0129000 (fragment) [XVE62573.1]; DITRI_Ditri12bG0141000 [XVE76039.1]; DITRI_Ditri13aG0073600 [XVE77565.1]; DITRI_Ditri20bG0057000 (fragment) [XVE90174.1]; DITRI_Ditri15bG0093500 [XVE81781.1]; DITRI_Ditri14bG0150000 (fragment) [XVE80561.1]; DITRI_Ditri10aG0004300 [XVE69614.1]; DITRI_Ditri19aG0052300 [XVE88230.1]; DITRI_Ditri10aG0141800 [XVE71322.1]; DITRI_Ditri08aG0035700 [XVE65889.1]; DITRI_Ditri13aG0146100 (fragment) [XVE78449.1]; DITRI_Ditri20bG0057400 (fragment) [XVE90178.1]; DITRI_Ditri01bG0198300 [XVE50865.1]; DITRI_Ditri11bG0113300 [XVE73380.1]; DITRI_Ditri15bG0093400 [XVE81779.1]; DITRI_Ditri07aG0118000 [XVE64655.1]; DITRI_Ditri06bG0128800 [XVE62571.1]; DITRI_Ditri13aG0120900 [XVE78151.1]; DITRI_Ditri10aG0056600 [XVE70238.1]; DITRI_Ditri13aG0146300 [XVE78451.1]; DITRI_Ditri06bG0113000 [XVE62370.1]; DITRI_Ditri20bG0056700 [XVE90171.1]; DITRI_Ditri14bG0149900 (fragment) [XVE80560.1]; DITRI_Ditri05aG0051100 [XVE59504.1]; DITRI_Ditri07aG0173600 [XVE65348.1]; DITRI_Ditri10aG0168900 [XVE71656.1]; DITRI_Ditri08aG0035900 (fragment) [XVE65891.1]; DITRI_Ditri13aG0106500 [XVE77964.1]; DITRI_Ditri12bG0099800 [XVE75516.1]; DITRI_Ditri01bG0097800 (fragment) [XVE49640.1]; DITRI_Ditri13aG0004100 [XVE76719.1]; DITRI_Ditri08aG0035800 [XVE65890.1]; DITRI_Ditri02bG0045200 [XVE51488.1]; DITRI_Ditri14bG0048900 [XVE79322.1]; DITRI_Ditri06bG0129400 (fragment) [XVE62577.1]; DITRI_Ditri11bG0037400 [XVE72411.1]; DITRI_Ditri08aG0036000 (fragment) [XVE65892.1]; DITRI_Ditri04bG0143200 [XVE58101.1]; DITRI_Ditri06bG0049800 [XVE61554.1]; DITRI_Ditri06bG0129500 (fragment) [XVE62578.1]; DITRI_Ditri20bG0056800 (fragment) [XVE90172.1]; DITRI_Ditri07aG0118200 [XVE64658.1]; DITRI_Ditri11bG0037500 [XVE72412.1]; DITRI_Ditri03aG0007000 [XVE53487.1]; DITRI_Ditri09bG0086200 [XVE68655.1]; DITRI_Ditri11bG0073100 (fragment) [XVE72873.1]; DITRI_Ditri15bG0060600 [XVE81403.1]; DITRI_Ditri14bG0150100 (fragment) [XVE80562.1]; DITRI_Ditri09bG0129800 [XVE69173.1]; DITRI_Ditri03aG0180000 [XVE55709.1]; DITRI_Ditri06bG0129600 [XVE62579.1]; DITRI_Ditri20bG0078600 [XVE90448.1]; DITRI_Ditri06bG0128700 [XVE62570.1]; DITRI_Ditri08aG0081700 (fragment) [XVE66465.1]; DITRI_Ditri01bG0198100 [XVE50862.1]; DITRI_Ditri04bG0143100 [XVE58100.1]; DITRI_Ditri16bG0075200 [XVE83280.1]; DITRI_Ditri08aG0081500 (fragment) [XVE66463.1]; DITRI_Ditri05aG0100900 [XVE60110.1]; DITRI_Ditri20bG0057300 [XVE90177.1]; DITRI_Ditri18aG0048200 [XVE86615.1]; DITRI_Ditri10aG0169700 [XVE71665.1]; DITRI_Ditri09bG0032300 [XVE67988.1]; DITRI_Ditri13aG0146200 [XVE78450.1]; DITRI_Ditri12bG0108200 [XVE75624.1]; DITRI_Ditri07aG0025900 [XVE63508.1]; DITRI_Ditri16bG0125800 [XVE83906.1]; DITRI_Ditri08aG0081600 (fragment) [XVE66464.1]; DITRI_Ditri04bG0086600 [XVE57374.1]; DITRI_Ditri06bG0129300 (fragment) [XVE62576.1]; DITRI_Ditri07aG0025100 [XVE63498.1]; DITRI_Ditri03aG0136200 [XVE55135.1]; DITRI_Ditri11bG0059600 [XVE72696.1]
GT4 (30): DITRI_Ditri02bG0097300 [XVE52128.1]; DITRI_Ditri03aG0030100 [XVE53785.1]; DITRI_Ditri10aG0097300 [XVE70764.1]; DITRI_Ditri06bG0036200 [XVE61395.1]; DITRI_Ditri10aG0156800 [XVE71514.1]; DITRI_Ditri12bG0125800 [XVE75865.1]; DITRI_Ditri09bG0152900 [XVE69447.1]; DITRI_Ditri01bG0137300 (fragment) [XVE50135.1]; DITRI_Ditri04bG0000400 [XVE56322.1]; DITRI_Ditri13aG0074800 [XVE77579.1]; DITRI_Ditri13aG0033700 [XVE77085.1]; DITRI_Ditri11bG0005600 [XVE72025.1]; DITRI_Ditri05aG0037600 [XVE59333.1]; DITRI_Ditri02bG0178900 [XVE53119.1]; DITRI_Ditri04bG0075900 [XVE57243.1]; DITRI_Ditri16bG0014500 [XVE82553.1]; DITRI_Ditri10aG0096900 [XVE70760.1]; DITRI_Ditri05aG0014900 [XVE59064.1]; DITRI_Ditri19aG0111100 [XVE88953.1]; DITRI_Ditri11bG0156100 [XVE73906.1]; DITRI_Ditri14bG0107100 [XVE80041.1]; DITRI_Ditri02bG0124300 (fragment) [XVE52469.1]; DITRI_Ditri11bG0111400 [XVE73356.1]; DITRI_Ditri12bG0180000 [XVE76517.1]; DITRI_Ditri03aG0014900 [XVE53595.1]; DITRI_Ditri06bG0085300 [XVE62020.1]; DITRI_Ditri10aG0022400 [XVE69819.1]; DITRI_Ditri18aG0110800 [XVE87350.1]; DITRI_Ditri15bG0052100 [XVE81290.1]; DITRI_Ditri09bG0080200 [XVE68585.1]
GT5 (8): DITRI_Ditri04bG0149400 [XVE58177.1]; DITRI_Ditri18aG0074200 [XVE86918.1]; DITRI_Ditri09bG0046100 [XVE68152.1]; DITRI_Ditri07aG0112000 [XVE64581.1]; DITRI_Ditri04bG0163600 [XVE58358.1]; DITRI_Ditri19aG0062200 [XVE88345.1]; DITRI_Ditri16bG0113200 [XVE83771.1]; DITRI_Ditri07aG0098500 [XVE64409.1]
GT8 (54): DITRI_Ditri18aG0101400 [XVE87250.1]; DITRI_Ditri01bG0115700 [XVE49850.1]; DITRI_Ditri11bG0121800 [XVE73487.1]; DITRI_Ditri08aG0084400 [XVE66501.1]; DITRI_Ditri01bG0168400 [XVE50516.1]; DITRI_Ditri18aG0022400 [XVE86275.1]; DITRI_Ditri07aG0153800 [XVE65084.1]; DITRI_Ditri08aG0002800 (fragment) [XVE65475.1]; DITRI_Ditri13aG0028300 [XVE77018.1]; DITRI_Ditri16bG0108500 [XVE83708.1]; DITRI_Ditri20bG0016300 [XVE89692.1]; DITRI_Ditri13aG0160900 [XVE78621.1]; DITRI_Ditri17bG0000700 [XVE84286.1]; DITRI_Ditri14bG0061600 [XVE79471.1]; DITRI_Ditri11bG0113400 [XVE73381.1]; DITRI_Ditri16bG0025800 [XVE82684.1]; DITRI_Ditri15bG0139200 (fragment) [XVE82324.1]; DITRI_Ditri04bG0037600 [XVE56770.1]; DITRI_Ditri16bG0079900 [XVE83326.1]; DITRI_Ditri13aG0098000 [XVE77869.1]; DITRI_Ditri19aG0000700 [XVE87595.1]; DITRI_Ditri15bG0000500 [XVE80685.1]; DITRI_Ditri10aG0032200 [XVE69946.1]; DITRI_Ditri04bG0107200 [XVE57657.1]; DITRI_Ditri13aG0119400 [XVE78133.1]; DITRI_Ditri02bG0119600 (fragment) [XVE52407.1]; DITRI_Ditri13aG0069000 [XVE77513.1]; DITRI_Ditri08aG0021900 [XVE65716.1]; DITRI_Ditri06bG0164300 [XVE62994.1]; DITRI_Ditri09bG0034600 [XVE68017.1]; DITRI_Ditri08aG0065000 [XVE66246.1]; DITRI_Ditri11bG0083800 [XVE73010.1]; DITRI_Ditri05aG0107600 [XVE60184.1]; DITRI_Ditri03aG0100200 [XVE54663.1]; DITRI_Ditri20bG0003500 [XVE89524.1]; DITRI_Ditri11bG0061400 [XVE72716.1]; DITRI_Ditri06bG0140700 [XVE62699.1]; DITRI_Ditri12bG0072000 [XVE75143.1]; DITRI_Ditri14bG0128100 [XVE80288.1]; DITRI_Ditri10aG0041800 [XVE70064.1]; DITRI_Ditri06bG0177200 [XVE63150.1]; DITRI_Ditri20bG0044600 (fragment) [XVE90040.1]; DITRI_Ditri18aG0043000 [XVE86560.1]; DITRI_Ditri17bG0063900 (fragment) [XVE85085.1]; DITRI_Ditri11bG0161000 [XVE73969.1]; DITRI_Ditri13aG0086300 (fragment) [XVE77735.1]; DITRI_Ditri13aG0073500 [XVE77564.1]; DITRI_Ditri03aG0194700 [XVE55907.1]; DITRI_Ditri17bG0055000 [XVE84978.1]; DITRI_Ditri15bG0111100 [XVE81990.1]; DITRI_Ditri11bG0098000 [XVE73196.1]; DITRI_Ditri09bG0053600 [XVE68265.1]; DITRI_Ditri20bG0003800 [XVE89527.1]; DITRI_Ditri03aG0201600 [XVE55990.1]
GT10 (2): DITRI_Ditri01bG0063200 [XVE49197.1]; DITRI_Ditri05aG0154200 [XVE60772.1]
GT13 (1): DITRI_Ditri01bG0095300 [XVE49603.1]
GT14 (18): DITRI_Ditri03aG0079500 [XVE54417.1]; DITRI_Ditri14bG0093300 (fragment) [XVE79889.1]; DITRI_Ditri09bG0037700 (fragment) [XVE68050.1]; DITRI_Ditri09bG0037900 (fragment) [XVE68052.1]; DITRI_Ditri14bG0114900 [XVE80131.1]; DITRI_Ditri17bG0086300 [XVE85381.1]; DITRI_Ditri08aG0064400 [XVE66238.1]; DITRI_Ditri19aG0189400 [XVE89267.1]; DITRI_Ditri10aG0150400 [XVE71442.1]; DITRI_Ditri16bG0121100 [XVE83853.1]; DITRI_Ditri06bG0073200 [XVE61863.1]; DITRI_Ditri20bG0062900 [XVE90240.1]; DITRI_Ditri01bG0146600 [XVE50243.1]; DITRI_Ditri05aG0065600 [XVE59683.1]; DITRI_Ditri01bG0116400 [XVE49859.1]; DITRI_Ditri06bG0121700 [XVE62485.1]; DITRI_Ditri17bG0041700 [XVE84800.1]; DITRI_Ditri04bG0204100 [XVE58875.1]
GT16 (2): DITRI_Ditri11bG0048000 [XVE72558.1]; DITRI_Ditri13aG0134400 [XVE78311.1]
GT17 (6): DITRI_Ditri09bG0021000 [XVE67850.1]; DITRI_Ditri10aG0153800 [XVE71482.1]; DITRI_Ditri16bG0137500 [XVE84047.1]; DITRI_Ditri12bG0059700 [XVE74952.1]; DITRI_Ditri17bG0069900 [XVE85168.1]; DITRI_Ditri03aG0082900 [XVE54457.1]
GT19 (1): DITRI_Ditri13aG0140100 [XVE78378.1]
GT20 (16): DITRI_Ditri17bG0060500 [XVE85039.1]; DITRI_Ditri19aG0057700 [XVE88288.1]; DITRI_Ditri12bG0016700 [XVE74429.1]; DITRI_Ditri12bG0068200 [XVE75079.1]; DITRI_Ditri07aG0007900 [XVE63290.1]; DITRI_Ditri03aG0121500 [XVE54935.1]; DITRI_Ditri19aG0054200 [XVE88244.1]; DITRI_Ditri04bG0088800 [XVE57411.1]; DITRI_Ditri02bG0048900 [XVE51522.1]; DITRI_Ditri10aG0177000 [XVE71752.1]; DITRI_Ditri07aG0019500 [XVE63424.1]; DITRI_Ditri17bG0103400 [XVE85601.1]; DITRI_Ditri02bG0172100 [XVE53029.1]; DITRI_Ditri17bG0035500 [XVE84713.1]; DITRI_Ditri02bG0047100 [XVE51500.1]; DITRI_Ditri12bG0025100 [XVE74538.1]
GT21 (2): DITRI_Ditri10aG0077300 [XVE70499.1]; DITRI_Ditri03aG0060400 [XVE54186.1]
GT22 (5): DITRI_Ditri10aG0176200 [XVE71741.1]; DITRI_Ditri13aG0011900 [XVE76831.1]; DITRI_Ditri07aG0016900 [XVE63394.1]; DITRI_Ditri01bG0133600 (fragment) [XVE50093.1]; DITRI_Ditri01bG0133700 (fragment) [XVE50094.1]
GT24 (1): DITRI_Ditri08aG0119800 [XVE66937.1]
GT28 (5): DITRI_Ditri10aG0157600 [XVE71525.1]; DITRI_Ditri03aG0008700 [XVE53506.1]; DITRI_Ditri04bG0194300 [XVE58752.1]; DITRI_Ditri07aG0037200 [XVE63651.1]; DITRI_Ditri10aG0139200 [XVE71287.1]
GT29 (5): DITRI_Ditri14bG0044400 [XVE79271.1]; DITRI_Ditri04bG0016100 [XVE56508.1]; DITRI_Ditri07aG0044200 (fragment) [XVE63739.1]; DITRI_Ditri05aG0055000 [XVE59551.1]; DITRI_Ditri02bG0199500 [XVE53378.1]
GT30 (1): DITRI_Ditri06bG0050400 [XVE61560.1]
GT31 (38): DITRI_Ditri09bG0045900 [XVE68148.1]; DITRI_Ditri17bG0107500 [XVE85651.1]; DITRI_Ditri01bG0107500 [XVE49760.1]; DITRI_Ditri12bG0019300 [XVE74466.1]; DITRI_Ditri09bG0135600 (fragment) [XVE69230.1]; DITRI_Ditri10aG0182000 [XVE71813.1]; DITRI_Ditri03aG0014500 [XVE53587.1]; DITRI_Ditri07aG0017500 [XVE63400.1]; DITRI_Ditri04bG0129400 [XVE57935.1]; DITRI_Ditri05aG0089800 [XVE59980.1]; DITRI_Ditri02bG0012400 [XVE51106.1]; DITRI_Ditri09bG0135500 [XVE69229.1]; DITRI_Ditri19aG0070400 [XVE88444.1]; DITRI_Ditri03aG0039000 [XVE53898.1]; DITRI_Ditri07aG0111500 [XVE64576.1]; DITRI_Ditri05aG0125700 [XVE60400.1]; DITRI_Ditri04bG0152800 [XVE58224.1]; DITRI_Ditri03aG0117400 [XVE54872.1]; DITRI_Ditri10aG0133100 [XVE71215.1]; DITRI_Ditri02bG0187200 [XVE53226.1]; DITRI_Ditri02bG0136600 [XVE52622.1]; DITRI_Ditri01bG0135400 [XVE50110.1]; DITRI_Ditri04bG0059600 [XVE57039.1]; DITRI_Ditri07aG0130900 (fragment) [XVE64799.1]; DITRI_Ditri08aG0002600 [XVE65472.1]; DITRI_Ditri14bG0078200 (fragment) [XVE79691.1]; DITRI_Ditri07aG0108200 (fragment) [XVE64534.1]; DITRI_Ditri04bG0149800 [XVE58182.1]; DITRI_Ditri04bG0168400 (fragment) [XVE58419.1]; DITRI_Ditri12bG0170800 [XVE76412.1]; DITRI_Ditri08aG0071000 [XVE66318.1]; DITRI_Ditri09bG0135700 (fragment) [XVE69231.1]; DITRI_Ditri05aG0146100 [XVE60659.1]; DITRI_Ditri05aG0022900 (fragment) [XVE59155.1]; DITRI_Ditri19aG0015100 [XVE87775.1]; DITRI_Ditri01bG0107400 [XVE49759.1]; DITRI_Ditri01bG0181700 [XVE50668.1]; DITRI_Ditri14bG0136800 [XVE80403.1]
GT32 (2): DITRI_Ditri12bG0180900 [XVE76527.1]; DITRI_Ditri12bG0180700 [XVE76525.1]
GT33 (1): DITRI_Ditri16bG0083600 [XVE83367.1]
GT34 (6): DITRI_Ditri18aG0079000 [XVE86974.1]; DITRI_Ditri04bG0046700 [XVE56890.1]; DITRI_Ditri15bG0122900 [XVE82141.1]; DITRI_Ditri03aG0107600 [XVE54759.1]; DITRI_Ditri11bG0106700 [XVE73302.1]; DITRI_Ditri16bG0046400 [XVE82951.1]
GT35 (5): DITRI_Ditri17bG0117500 [XVE85769.1]; DITRI_Ditri14bG0060700 [XVE79462.1]; DITRI_Ditri19aG0041400 [XVE88101.1]; DITRI_Ditri09bG0054100 [XVE68271.1]; DITRI_Ditri16bG0108200 [XVE83705.1]
GT37 (2): DITRI_Ditri17bG0122600 [XVE85829.1]; DITRI_Ditri04bG0047700 [XVE56900.1]
GT41 (5): DITRI_Ditri06bG0139300 [XVE62683.1]; DITRI_Ditri15bG0044500 [XVE81209.1]; DITRI_Ditri06bG0040600 [XVE61444.1]; DITRI_Ditri12bG0130900 [XVE75927.1]; DITRI_Ditri20bG0046800 [XVE90063.1]
GT43 (8): DITRI_Ditri16bG0037600 [XVE82835.1]; DITRI_Ditri18aG0087200 [XVE87074.1]; DITRI_Ditri10aG0060300 [XVE70286.1]; DITRI_Ditri03aG0177100 [XVE55669.1]; DITRI_Ditri12bG0155800 [XVE76222.1]; DITRI_Ditri06bG0064400 [XVE61745.1]; DITRI_Ditri03aG0025900 [XVE53730.1]; DITRI_Ditri10aG0117800 [XVE71036.1]
GT47 (55): DITRI_Ditri15bG0047500 (fragment) [XVE81241.1]; DITRI_Ditri16bG0055100 (fragment) [XVE83042.1]; DITRI_Ditri06bG0128100 [XVE62564.1]; DITRI_Ditri05aG0158300 [XVE60832.1]; DITRI_Ditri03aG0110700 [XVE54791.1]; DITRI_Ditri05aG0031800 [XVE59263.1]; DITRI_Ditri10aG0132600 [XVE71210.1]; DITRI_Ditri20bG0058300 (fragment) [XVE90187.1]; DITRI_Ditri17bG0031700 [XVE84669.1]; DITRI_Ditri01bG0005300 [XVE48481.1]; DITRI_Ditri11bG0071500 [XVE72854.1]; DITRI_Ditri04bG0125300 [XVE57872.1]; DITRI_Ditri03aG0141300 [XVE55210.1]; DITRI_Ditri20bG0064300 [XVE90255.1]; DITRI_Ditri15bG0047400 [XVE81240.1]; DITRI_Ditri06bG0120200 [XVE62468.1]; DITRI_Ditri12bG0142700 [XVE76063.1]; DITRI_Ditri03aG0015000 [XVE53596.1]; DITRI_Ditri04bG0110900 [XVE57703.1]; DITRI_Ditri10aG0156600 [XVE71512.1]; DITRI_Ditri03aG0062900 [XVE54218.1]; DITRI_Ditri06bG0127900 [XVE62562.1]; DITRI_Ditri13aG0131000 [XVE78268.1]; DITRI_Ditri07aG0038500 [XVE63673.1]; DITRI_Ditri04bG0014300 [XVE56488.1]; DITRI_Ditri04bG0186800 [XVE58663.1]; DITRI_Ditri05aG0011300 [XVE59022.1]; DITRI_Ditri06bG0051900 [XVE61580.1]; DITRI_Ditri03aG0062800 [XVE54216.1]; DITRI_Ditri10aG0117000 [XVE71027.1]; DITRI_Ditri08aG0052000 [XVE66073.1]; DITRI_Ditri18aG0071300 [XVE86882.1]; DITRI_Ditri08aG0093200 [XVE66628.1]; DITRI_Ditri12bG0046400 [XVE74789.1]; DITRI_Ditri06bG0105000 [XVE62273.1]; DITRI_Ditri10aG0116900 [XVE71026.1]; DITRI_Ditri06bG0128000 (fragment) [XVE62563.1]; DITRI_Ditri08aG0166400 [XVE67505.1]; DITRI_Ditri04bG0050300 [XVE56930.1]; DITRI_Ditri06bG0051800 [XVE61579.1]; DITRI_Ditri05aG0108700 [XVE60198.1]; DITRI_Ditri15bG0042600 [XVE81185.1]; DITRI_Ditri20bG0078500 [XVE90447.1]; DITRI_Ditri11bG0050600 [XVE72597.1]; DITRI_Ditri13aG0108700 [XVE77996.1]; DITRI_Ditri03aG0026900 [XVE53740.1]; DITRI_Ditri03aG0015100 [XVE53597.1]; DITRI_Ditri15bG0014700 [XVE80859.1]; DITRI_Ditri06bG0019100 [XVE61183.1]; DITRI_Ditri07aG0155600 [XVE65117.1]; DITRI_Ditri09bG0138100 [XVE69260.1]; DITRI_Ditri08aG0168900 [XVE67537.1]; DITRI_Ditri17bG0081200 [XVE85308.1]; DITRI_Ditri07aG0047900 (fragment) [XVE63785.1]; DITRI_Ditri14bG0086900 [XVE79818.1]
GT48 (15): DITRI_Ditri03aG0090100 [XVE54542.1]; DITRI_Ditri01bG0121100 [XVE49927.1]; DITRI_Ditri18aG0020500 [XVE86251.1]; DITRI_Ditri16bG0080900 [XVE83338.1]; DITRI_Ditri15bG0079900 [XVE81623.1]; DITRI_Ditri05aG0098200 [XVE60083.1]; DITRI_Ditri02bG0031800 [XVE51335.1]; DITRI_Ditri16bG0102300 [XVE83628.1]; DITRI_Ditri14bG0007300 [XVE78802.1]; DITRI_Ditri11bG0033400 [XVE72363.1]; DITRI_Ditri14bG0007100 [XVE78800.1]; DITRI_Ditri02bG0167100 (fragment) [XVE52970.1]; DITRI_Ditri19aG0036800 [XVE88040.1]; DITRI_Ditri15bG0080000 [XVE81625.1]; DITRI_Ditri04bG0028500 [XVE56659.1]
GT50 (1): DITRI_Ditri13aG0163000 [XVE78641.1]
GT51 (1): DITRI_Ditri03aG0153900 (fragment) [XVE55381.1]
GT57 (2): DITRI_Ditri14bG0095300 [XVE79910.1]; DITRI_Ditri06bG0143500 [XVE62741.1]
GT58 (1): DITRI_Ditri13aG0078800 [XVE77639.1]
GT59 (1): DITRI_Ditri12bG0166200 [XVE76362.1]
GT61 (10): DITRI_Ditri06bG0013600 [XVE61112.1]; DITRI_Ditri12bG0105100 [XVE75584.1]; DITRI_Ditri04bG0199300 [XVE58816.1]; DITRI_Ditri07aG0066200 [XVE64002.1]; DITRI_Ditri14bG0142300 [XVE80471.1]; DITRI_Ditri01bG0185000 [XVE50709.1]; DITRI_Ditri02bG0182000 [XVE53166.1]; DITRI_Ditri04bG0199400 [XVE58817.1]; DITRI_Ditri04bG0199200 [XVE58815.1]; DITRI_Ditri17bG0119300 [XVE85788.1]
GT64 (4): DITRI_Ditri02bG0129600 [XVE52532.1]; DITRI_Ditri09bG0147500 [XVE69377.1]; DITRI_Ditri12bG0097900 [XVE75492.1]; DITRI_Ditri10aG0147100 [XVE71398.1]
GT66 (4): DITRI_Ditri02bG0114000 [XVE52325.1]; DITRI_Ditri09bG0063400 [XVE68376.1]; DITRI_Ditri10aG0075600 [XVE70479.1]; DITRI_Ditri03aG0062200 (fragment) [XVE54210.1]
GT75 (10): DITRI_Ditri04bG0038000 [XVE56776.1]; DITRI_Ditri12bG0011300 [XVE74369.1]; DITRI_Ditri06bG0014700 [XVE61126.1]; DITRI_Ditri17bG0113000 [XVE85714.1]; DITRI_Ditri20bG0085400 [XVE90532.1]; DITRI_Ditri12bG0107000 [XVE75611.1]; DITRI_Ditri06bG0100500 [XVE62211.1]; DITRI_Ditri03aG0100800 [XVE54672.1]; DITRI_Ditri11bG0028300 [XVE72301.1]; DITRI_Ditri13aG0156500 [XVE78571.1]
GT76 (1): DITRI_Ditri14bG0005300 [XVE78779.1]
GT77 (15): DITRI_Ditri12bG0029900 [XVE74593.1]; DITRI_Ditri13aG0044100 [XVE77220.1]; DITRI_Ditri10aG0030600 [XVE69925.1]; DITRI_Ditri11bG0145800 [XVE73780.1]; DITRI_Ditri17bG0098100 [XVE85534.1]; DITRI_Ditri20bG0140900 [XVE91280.1]; DITRI_Ditri08aG0097400 (fragment) [XVE66675.1]; DITRI_Ditri04bG0079300 [XVE57285.1]; DITRI_Ditri01bG0079800 [XVE49394.1]; DITRI_Ditri13aG0010600 [XVE76816.1]; DITRI_Ditri10aG0030500 [XVE69924.1]; DITRI_Ditri17bG0069000 [XVE85155.1]; DITRI_Ditri11bG0175300 [XVE74144.1]; DITRI_Ditri16bG0146400 [XVE84146.1]; DITRI_Ditri03aG0202900 [XVE56012.1]
GT95 (4): DITRI_Ditri14bG0023500 [XVE79011.1]; DITRI_Ditri10aG0133700 [XVE71223.1]; DITRI_Ditri03aG0013500 [XVE53570.1]; DITRI_Ditri09bG0059400 [XVE68334.1]
GT96+GT96 (1): DITRI_Ditri16bG0141600 [XVE84092.1]
GT106 (50): DITRI_Ditri17bG0111000 [XVE85686.1]; DITRI_Ditri19aG0051700 [XVE88223.1]; DITRI_Ditri05aG0136200 [XVE60529.1]; DITRI_Ditri10aG0005300 [XVE69628.1]; DITRI_Ditri18aG0069100 [XVE86859.1]; DITRI_Ditri06bG0083600 [XVE61999.1]; DITRI_Ditri11bG0026300 (fragment) [XVE72272.1]; DITRI_Ditri05aG0123900 [XVE60377.1]; DITRI_Ditri20bG0058400 [XVE90188.1]; DITRI_Ditri17bG0111300 [XVE85689.1]; DITRI_Ditri04bG0036400 [XVE56756.1]; DITRI_Ditri06bG0127800 (fragment) [XVE62561.1]; DITRI_Ditri02bG0183700 [XVE53186.1]; DITRI_Ditri07aG0154600 [XVE65100.1]; DITRI_Ditri09bG0043500 (fragment) [XVE68114.1]; DITRI_Ditri02bG0102400 (fragment) [XVE52182.1]; DITRI_Ditri17bG0070800 [XVE85179.1]; DITRI_Ditri13aG0158000 [XVE78586.1]; DITRI_Ditri12bG0177800 [XVE76491.1]; DITRI_Ditri03aG0172200 [XVE55604.1]; DITRI_Ditri08aG0148700 [XVE67288.1]; DITRI_Ditri16bG0056900 [XVE83064.1]; DITRI_Ditri12bG0058300 [XVE74932.1]; DITRI_Ditri04bG0025400 (fragment) [XVE56618.1]; DITRI_Ditri03aG0154700 [XVE55390.1]; DITRI_Ditri03aG0166700 [XVE55536.1]; DITRI_Ditri10aG0092200 [XVE70705.1]; DITRI_Ditri17bG0089800 [XVE85418.1]; DITRI_Ditri09bG0043700 (fragment) [XVE68117.1]; DITRI_Ditri19aG0011700 [XVE87736.1]; DITRI_Ditri18aG0041900 [XVE86547.1]; DITRI_Ditri11bG0026000 [XVE72268.1]; DITRI_Ditri20bG0126400 [XVE91069.1]; DITRI_Ditri17bG0110800 (fragment) [XVE85684.1]; DITRI_Ditri17bG0111200 [XVE85688.1]; DITRI_Ditri01bG0027000 [XVE48748.1]; DITRI_Ditri03aG0087600 (fragment) [XVE54509.1]; DITRI_Ditri17bG0036800 [XVE84735.1]; DITRI_Ditri09bG0044100 (fragment) [XVE68122.1]; DITRI_Ditri12bG0037800 [XVE74692.1]; DITRI_Ditri15bG0054100 (fragment) [XVE81316.1]; DITRI_Ditri13aG0000600 [XVE76675.1]; DITRI_Ditri03aG0099000 [XVE54647.1]; DITRI_Ditri02bG0131800 [XVE52565.1]; DITRI_Ditri05aG0152700 [XVE60754.1]; DITRI_Ditri17bG0111100 [XVE85687.1]; DITRI_Ditri13aG0158200 [XVE78590.1]; DITRI_Ditri02bG0008000 (fragment) [XVE51056.1]; DITRI_Ditri04bG0106100 [XVE57641.1]; DITRI_Ditri19aG0188500 (fragment) [XVE89248.1]

This is Diplodiscus trichospermus isolate hnd-leaf (part 2 of 3).